Starch and sucrose metabolism - Bradyrhizobium canariense
KEGG pathway bcan00500
Organism: Bradyrhizobium canariense (Prokaryotes > Bacteria > Alphaproteobacteria > Bradyrhizobium)
Projected from a reference pathway through KEGG orthologs, so not all of it need apply to this organism.
Class: Metabolism > Carbohydrate metabolism

## Trehalose biosynthesis, D-glucose-1P => trehalose (module M00565, complete in this genome)
1) D-Glucose 1-phosphate => ADP-glucose. ATP + D-Glucose 1-phosphate <=> Diphosphate + ADP-glucose (R00948, EC 2.7.7.27). Catalysed by glucose-1-phosphate adenylyltransferase: glgC (BcanWSM471_28315).
2) ADP-glucose => Amylose. ADP-glucose + Amylose <=> ADP + Amylose (R02421, EC 2.4.1.21). Catalysed by starch synthase: glgA (BcanWSM471_13265), glgA (BcanWSM471_28320).
3) Amylose <=> Starch (R02110, EC 2.4.1.18). Catalysed by 1,4-alpha-glucan branching enzyme: glgB (BcanWSM471_29865).
4) Starch => Maltodextrin. Starch + n H2O <=> (n+1) Maltodextrin (R11261, EC 3.2.1.68). Catalysed by isoamylase: glgX (BcanWSM471_29870), glgX (BcanWSM471_30440).
5) Maltodextrin <=> 1-alpha-D-[(1->4)-alpha-D-Glucosyl](n-1)-alpha-D-glucopyranoside (R01824, EC 5.4.99.15). Catalysed by (1->4)-alpha-D-glucan 1-alpha-D-glucosylmutase: treY (BcanWSM471_29880).
6) 1-alpha-D-[(1->4)-alpha-D-Glucosyl](n-1)-alpha-D-glucopyranoside => alpha,alpha-Trehalose. 1-alpha-D-[(1->4)-alpha-D-Glucosyl](n-1)-alpha-D-glucopyranoside + H2O <=> alpha,alpha-Trehalose + Maltodextrin (R11256, EC 3.2.1.141). Catalysed by maltooligosyltrehalose trehalohydrolase: treZ (BcanWSM471_29875), treZ (BcanWSM471_30430).

## Glycogen degradation, glycogen => glucose-6P (module M00855, partly present)
1) Starch => D-Glucose 1-phosphate. Starch + Orthophosphate <=> Amylose + D-Glucose 1-phosphate (R02111, EC 2.4.1.1). Catalysed by glycogen phosphorylase: BcanWSM471_04795; 4-alpha-glucanotransferase: malQ (BcanWSM471_29850).
2) D-Glucose 1-phosphate <=> D-Glucose 6-phosphate (R08639, EC 5.4.2.2). Catalysed by phosphoglucomutase: pgm (BcanWSM471_10985); phosphomannomutase / phosphoglucomutase: BcanWSM471_03415.

## Further reactions
D-Glucose 1-phosphate => UDP-glucose. UTP + D-Glucose 1-phosphate <=> Diphosphate + UDP-glucose (R00289, EC 2.7.7.9). Catalysed by UTP--glucose-1-phosphate uridylyltransferase: BcanWSM471_06290.
D-Glucose => D-Glucose 6-phosphate. ATP + D-Glucose <=> ADP + D-Glucose 6-phosphate (R00299, EC 2.7.1.2). Catalysed by glucokinase: glk (BcanWSM471_20565).
D-Glucose 6-phosphate <=> D-Fructose 6-phosphate (R00771, EC 5.3.1.9). Catalysed by transaldolase / glucose-6-phosphate isomerase: BcanWSM471_29815.
UDP-glucose + D-Glucose 6-phosphate => alpha,alpha'-Trehalose 6-phosphate. UDP-glucose + alpha-D-Glucose 6-phosphate <=> UDP + alpha,alpha'-Trehalose 6-phosphate (R02737, EC 2.4.1.15). Catalysed by trehalose 6-phosphate synthase: BcanWSM471_02585, BcanWSM471_12675.
alpha,alpha'-Trehalose 6-phosphate => alpha,alpha-Trehalose. alpha,alpha'-Trehalose 6-phosphate + H2O <=> alpha,alpha-Trehalose + Orthophosphate (R02778, EC 3.1.3.12). Catalysed by trehalose 6-phosphate phosphatase: otsB (BcanWSM471_02580).
alpha-Maltose 1-phosphate => Amylose. alpha-Maltose 1-phosphate + Amylose(n) <=> Orthophosphate + Amylose(n+2) (R09994, EC 2.4.99.16). Catalysed by starch synthase (maltosyl-transferring): BcanWSM471_29855.
Cellobiose => D-Glucose. Cellobiose + H2O <=> 2 D-Glucose (R00306, EC 3.2.1.21). Catalysed by beta-glucosidase: BcanWSM471_27390.
Cellulose => Cellodextrin. Cellulose + H2O <=> Cellulose + Cellodextrin (R11307, EC 3.2.1.4). Catalysed by endoglucanase: BcanWSM471_00740, BcanWSM471_35080.
Cellodextrin => Cellobiose + D-Glucose. Cellodextrin + (n-2) H2O <=> (n-2) D-Glucose + Cellobiose (R02887, EC 3.2.1.21). Catalysed by beta-glucosidase: BcanWSM471_27390.
Cellodextrin <=> Cellobiose (R11308, EC 3.2.1.4). Catalysed by endoglucanase: BcanWSM471_00740, BcanWSM471_35080.
Starch <=> Dextrin + Maltose (R02112, EC 3.2.1.1). Catalysed by maltose alpha-D-glucosyltransferase / alpha-amylase: treS (BcanWSM471_29860), BcanWSM471_36325.
Maltose => D-Glucose. Maltose + H2O <=> 2 D-Glucose (R00028, EC 3.2.1.20). Catalysed by alpha-glucosidase: BcanWSM471_23210, BcanWSM471_36330.
Maltose <=> alpha,alpha-Trehalose (R01557, EC 5.4.99.16). Catalysed by maltose alpha-D-glucosyltransferase / alpha-amylase: treS, BcanWSM471_36325.
Maltose => D-Glucose + Amylose. Amylose + n D-Glucose <=> n Maltose (R05196, EC 2.4.1.25). Catalysed by 4-alpha-glucanotransferase: malQ.
Maltodextrin => Maltose. Maltodextrin + H2O <=> Maltose (R11262, EC 3.2.1.1). Catalysed by maltose alpha-D-glucosyltransferase / alpha-amylase: treS, BcanWSM471_36325.
Sucrose => D-Glucose + D-Fructose. Sucrose + H2O <=> D-Fructose + D-Glucose (R00801, EC 3.2.1.20). Catalysed by alpha-glucosidase: BcanWSM471_23210, BcanWSM471_36330.
D-Fructose => D-Fructose 6-phosphate. ATP + D-Fructose <=> ADP + D-Fructose 6-phosphate (R00760, EC 2.7.1.4). Catalysed by fructokinase: BcanWSM471_15420.
beta-D-Glucoside => D-Glucose. beta-D-Glucoside + H2O <=> D-Glucose + ROH (R03527, EC 3.2.1.21). Catalysed by beta-glucosidase: BcanWSM471_27390.

## Modules complete in this genome
Trehalose biosynthesis, D-glucose-1P => trehalose (M00565)
Glycogen biosynthesis, glucose-1P => glycogen/starch (M00854)
